# O-Antigen nucleotide sugar biosynthesis - Telmatherina bonti
KEGG pathway tbt00541
Organism: Telmatherina bonti
Derived from the reference map by orthology, which does not show that the pathway is active here.
Only part of this genome's gene assignments is listed here.
Class: Metabolism > Glycan biosynthesis and metabolism

## Reactions
UDP-glucose => UDP-glucuronate. UDP-glucose + H2O + 2 NAD+ <=> UDP-glucuronate + 2 NADH + 2 H+ (R00286, EC 1.1.1.22). Catalysed by UDPglucose 6-dehydrogenase: ugdh (306754323).
UDP-N-acetyl-alpha-D-glucosamine => N-Acetyl-D-mannosamine. UDP-N-acetyl-alpha-D-glucosamine + H2O <=> N-Acetyl-D-mannosamine + UDP (R00414, EC 3.2.1.183). Catalysed by bifunctional UDP-N-acetylglucosamine 2-epimerase / N-acetylmannosamine kinase: gne (306772227).
N-Acetyl-D-mannosamine => N-Acetyl-D-mannosamine 6-phosphate. ATP + N-Acetyl-D-mannosamine <=> ADP + N-Acetyl-D-mannosamine 6-phosphate (R02705, EC 2.7.1.60). Catalysed by bifunctional UDP-N-acetylglucosamine 2-epimerase / N-acetylmannosamine kinase: gne.
